Organism: Gordonia iterans. Proteins placed by automatic annotation (unreviewed entries).

Sub-pathway: L-histidine from 5-phospho-alpha-D-ribose 1-diphosphate
Step 1 of 9: ATP phosphoribosyltransferase (EC 2.4.2.17). Genes: hisG (C6V83_11485, A0A2S0KGJ9)
  1-(5-phospho-beta-D-ribosyl)-ATP + diphosphate = 5-phospho-alpha-D-ribose 1-diphosphate + ATP [RHEA:18473]
Step 2 of 9: phosphoribosyl-ATP diphosphatase (EC 3.6.1.31). Genes: hisE (C6V83_11490, A0A2S0KGI4)
  1-(5-phospho-beta-D-ribosyl)-ATP + H2O = 1-(5-phospho-beta-D-ribosyl)-5'-AMP + diphosphate + H(+) [RHEA:22828]
Step 3 of 9: phosphoribosyl-AMP cyclohydrolase (EC 3.5.4.19); phosphoribosyl-ATP diphosphatase (EC 3.6.1.31). Genes: hisI (C6V83_12430, A0A2S0KGZ7)
  1-(5-phospho-beta-D-ribosyl)-5'-AMP + H2O = 1-(5-phospho-beta-D-ribosyl)-5-[(5-phospho-beta-D-ribosylamino)methylideneamino]imidazole-4-carboxamide [RHEA:20049]
  1-(5-phospho-beta-D-ribosyl)-ATP + H2O = 1-(5-phospho-beta-D-ribosyl)-5'-AMP + diphosphate + H(+) [RHEA:22828]
Step 4 of 9: 1-(5-phosphoribosyl)-5-[(5-phosphoribosylamino)methylideneamino]imidazole-4-carboxamide isomerase (EC 5.3.1.16). Genes: hisA (C6V83_12445, A0A2S0KH11)
  1-(5-phospho-beta-D-ribosyl)-5-[(5-phospho-beta-D-ribosylamino)methylideneamino]imidazole-4-carboxamide = 5-[(5-phospho-1-deoxy-D-ribulos-1-ylimino)methylamino]-1-(5-phospho-beta-D-ribosyl)imidazole-4-carboxamide [RHEA:15469]
Step 5 of 9: imidazole glycerol-phosphate synthase (EC 4.3.2.10). Genes: hisF (C6V83_12435, A0A2S0KGZ2)
  5-[(5-phospho-1-deoxy-D-ribulos-1-ylimino)methylamino]-1-(5-phospho-beta-D-ribosyl)imidazole-4-carboxamide + L-glutamine = D-erythro-1-(imidazol-4-yl)glycerol 3-phosphate + 5-amino-1-(5-phospho-beta-D-ribosyl)imidazole-4-carboxamide + L-glutamate + H(+) [RHEA:24793]
Step 5 of 9: imidazole glycerol-phosphate synthase (EC 4.3.2.10); glutaminase (EC 3.5.1.2). Genes: hisH (C6V83_12455, A0A2S0KKR2)
  5-[(5-phospho-1-deoxy-D-ribulos-1-ylimino)methylamino]-1-(5-phospho-beta-D-ribosyl)imidazole-4-carboxamide + L-glutamine = D-erythro-1-(imidazol-4-yl)glycerol 3-phosphate + 5-amino-1-(5-phospho-beta-D-ribosyl)imidazole-4-carboxamide + L-glutamate + H(+) [RHEA:24793]
  L-glutamine + H2O = L-glutamate + NH4(+) [RHEA:15889]
Step 6 of 9: imidazoleglycerol-phosphate dehydratase (EC 4.2.1.19). Genes: hisB (C6V83_12460, A0A2S0KGY8)
  D-erythro-1-(imidazol-4-yl)glycerol 3-phosphate = 3-(imidazol-4-yl)-2-oxopropyl phosphate + H2O [RHEA:11040]
Step 7 of 9: histidinol-phosphate transaminase (EC 2.6.1.9). Genes: hisC (C6V83_12465, A0A2S0KGY0)
  L-histidinol phosphate + 2-oxoglutarate = 3-(imidazol-4-yl)-2-oxopropyl phosphate + L-glutamate [RHEA:23744]
Step 8 of 9: histidinol-phosphatase (EC 3.1.3.15). Genes: hisN (C6V83_15240, A0A2S0KI79)
  L-histidinol phosphate + H2O = L-histidinol + phosphate [RHEA:14465]
Step 9 of 9: histidinol dehydrogenase (EC 1.1.1.23). Genes: hisD (C6V83_12470, A0A2S0KGZ6)
  L-histidinol + 2 NAD(+) + H2O = L-histidine + 2 NADH + 3 H(+) [RHEA:20641]

Pathway: L-histidine biosynthesis (amino-acid biosynthesis) in Gordonia iterans.
